Pathway: Starch and sucrose metabolism - Polynucleobacter paludilacus
KEGG pathway ppal00500
Organism: Polynucleobacter paludilacus (Prokaryotes > Bacteria > Betaproteobacteria > Polynucleobacter)
Projected from a reference pathway through KEGG orthologs, so not all of it need apply to this organism.
Class: Metabolism > Carbohydrate metabolism

## Reactions
* D-Glucose 1-phosphate => UDP-glucose. UTP + D-Glucose 1-phosphate <=> Diphosphate + UDP-glucose (R00289, EC 2.7.7.9). Catalysed by UTP--glucose-1-phosphate uridylyltransferase: galU (AOC06_07085).
* D-Glucose 1-phosphate <=> D-Glucose 6-phosphate (R08639, EC 5.4.2.2). Catalysed by phosphomannomutase / phosphoglucomutase: AOC06_05710.
* D-Glucose 1-phosphate => CDP-glucose. CTP + D-Glucose 1-phosphate <=> Diphosphate + CDP-glucose (R00956, EC 2.7.7.33). Catalysed by glucose-1-phosphate cytidylyltransferase: rfbF (AOC06_01705).
* D-Glucose 6-phosphate <=> D-Fructose 6-phosphate (R00771, EC 5.3.1.9). Catalysed by glucose-6-phosphate isomerase: pgi (AOC06_05695).
